Fructose and mannose metabolism - Phycicoccus sp. HDW14
KEGG pathway phw00051
Organism: Phycicoccus sp. HDW14 (Prokaryotes > Bacteria > Actinomycetota > Phycicoccus)
Derived from the reference map by orthology, which does not show that the pathway is active here.
Class: Metabolism > Carbohydrate metabolism

GDP-Man biosynthesis, Fru-6P => GDP-Man (module M01000, complete in this genome)
1. D-Fructose 6-phosphate <=> D-Mannose 6-phosphate. D-Mannose 6-phosphate <=> D-Fructose 6-phosphate (R00772, EC 5.3.1.8). Catalysed by mannose-6-phosphate isomerase: manA (G7075_02435).
2. D-Mannose 6-phosphate <=> D-Mannose 1-phosphate (R01818, EC 5.4.2.8). Catalysed by phosphomannomutase: G7075_10395, G7075_10950.
3. D-Mannose 1-phosphate => GDP-mannose. GTP + D-Mannose 1-phosphate <=> Diphosphate + GDP-mannose (R00885, EC 2.7.7.13). Catalysed by mannose-1-phosphate guanylyltransferase: G7075_07315; mannose-1-phosphate guanylyltransferase: G7075_11080.

Further reactions
GDP-mannose => GDP-4-dehydro-6-deoxy-D-mannose. GDP-mannose <=> GDP-4-dehydro-6-deoxy-D-mannose + H2O (R00888, EC 4.2.1.47). Catalysed by GDPmannose 4,6-dehydratase: G7075_09765.
D-Fructose 6-phosphate <=> D-Fructose 1,6-bisphosphate. Diphosphate + D-Fructose 6-phosphate <=> Orthophosphate + D-Fructose 1,6-bisphosphate (R00764, EC 2.7.1.90). Catalysed by diphosphate-dependent phosphofructokinase: G7075_19020.
D-Fructose 1,6-bisphosphate <=> D-Glyceraldehyde 3-phosphate. D-Fructose 1,6-bisphosphate <=> Glycerone phosphate + D-Glyceraldehyde 3-phosphate (R01068, EC 4.1.2.13). Catalysed by fructose-bisphosphate aldolase, class II: G7075_15625, fbaA (G7075_18605); fructose-bisphosphate aldolase, class I: G7075_05880.
D-Glyceraldehyde 3-phosphate <=> Glycerone phosphate (R01015, EC 5.3.1.1). Catalysed by triosephosphate isomerase (TIM): G7075_07040.
D-Fructose 1-phosphate <=> Glycerone phosphate + D-Glyceraldehyde (R02568, EC 4.1.2.13). Catalysed by fructose-bisphosphate aldolase, class II: G7075_15625, fbaA; fructose-bisphosphate aldolase, class I: G7075_05880.
D-Fructose 1-phosphate => D-Fructose 1,6-bisphosphate. ATP + D-Fructose 1-phosphate <=> ADP + D-Fructose 1,6-bisphosphate (R13203, EC 2.7.1.56). Catalysed by 1-phosphofructokinase: G7075_10830.
alpha-D-Glucose <=> D-Fructose (R00878, EC 5.3.1.5). Catalysed by xylose isomerase: G7075_12560.
D-Sorbitol => alpha-D-Glucose. D-Sorbitol + Oxygen <=> alpha-D-Glucose + Hydrogen peroxide (R11620, EC 1.1.3.41). Catalysed by alditol oxidase: G7075_12550.
D-Allose 6-phosphate <=> D-Allulose 6-phosphate (R09030, EC 5.3.1.6). Catalysed by ribose 5-phosphate isomerase B: G7075_09375.
Mannitol <=> D-Fructose. Mannitol + NAD+ <=> D-Fructose + NADH + H+ (R00868, EC 1.1.1.67). Catalysed by mannitol 2-dehydrogenase: G7075_15090.
D-Mannitol 1-phosphate <=> Mannitol. D-Mannitol 1-phosphate + H2O <=> Mannitol + Orthophosphate (R02167, EC 3.1.3.22). Catalysed by mannitol-1-/sugar-/sorbitol-6-phosphatase: G7075_18105.

Modules complete in this genome
GDP-Man biosynthesis, Fru-6P => GDP-Man (M01000)
